EMBL GEMs Mycobacterium szulgai DSM 44166: Nucleotide Salvage Pathway
Organism: Mycobacterium szulgai DSM 44166
73 reactions and 62 genes.
The model file names no subsystems; reactions are grouped by the subsystem or pathway that their identifiers have in BiGG, VMH, KEGG or MetaCyc, so a group may be only a fragment of its pathway.

reaction | equation | compartment | EC | gene rule | PMID
ADA: Adenosine deaminase | Adenosine + H+ + H2O → Inosine + Ammonium | cytosol | 3.5.4.4 | WP_085671174.1 | -
INSH: Inosine hydrolase | H2O + Inosine → Hypoxanthine + D-Ribose | cytosol | 3.2.2.8 | WP_085672465.1 | -
HXAND: Hypoxanthine dehydrogenase | H2O + Hypoxanthine + Nicotinamide adenine dinucleotide → H+ + Nicotinamide adenine dinucleotide - reduced + Xanthine | cytosol | 1.17.1.4 | WP_085672303.1 | -
PUNP7: Purine-nucleoside phosphorylase (Xanthosine) | Phosphate + Xanthosine ⇌ Alpha-D-Ribose 1-phosphate + Xanthine | cytosol | 2.4.2.1 | WP_085671641.1 | -
PUNP1: Purine-nucleoside phosphorylase (Adenosine) | Adenosine + Phosphate ⇌ Adenine + Alpha-D-Ribose 1-phosphate | cytosol | 2.4.2.1 | WP_085671641.1 | -
ADD: Adenine deaminase | Adenine + H+ + H2O → Hypoxanthine + Ammonium | cytosol | 3.5.4.2 | WP_085672433.1 or WP_085672434.1 | -
HXPRT: Hypoxanthine phosphoribosyltransferase (Hypoxanthine) | Hypoxanthine + 5-Phospho-alpha-D-ribose 1-diphosphate → IMP + Diphosphate | cytosol | 2.4.2.8 | WP_085670128.1 | -
PUNP5: Purine-nucleoside phosphorylase (Inosine) | Inosine + Phosphate ⇌ Hypoxanthine + Alpha-D-Ribose 1-phosphate | cytosol | 2.4.2.15 | WP_085671641.1 | -
PUNP6: Purine-nucleoside phosphorylase (Deoxyinosine) | Deoxyinosine + Phosphate ⇌ 2-Deoxy-D-ribose 1-phosphate + Hypoxanthine | cytosol | 2.4.2.4 | WP_085671641.1 | -
PUNP2: Purine-nucleoside phosphorylase (Deoxyadenosine) | Deoxyadenosine + Phosphate ⇌ 2-Deoxy-D-ribose 1-phosphate + Adenine | cytosol | 2.4.2.1 | WP_085671641.1 | -
PUNP4: Purine-nucleoside phosphorylase (Deoxyguanosine) | Deoxyguanosine + Phosphate ⇌ 2-Deoxy-D-ribose 1-phosphate + Guanine | cytosol | 2.4.2.4 | WP_085671641.1 | -
TMDPP: Thymidine phosphorylase | Phosphate + Thymidine ⇌ 2-Deoxy-D-ribose 1-phosphate + Thymine | cytosol | 2.4.2.4 | WP_085671175.1 | -
GUAD: Guanine deaminase | Guanine + H+ + H2O → Ammonium + Xanthine | cytosol | 3.5.4.3 | WP_085668649.1 or WP_085671616.1 | -
XAND: Xanthine dehydrogenase | H2O + Nicotinamide adenine dinucleotide + Xanthine → H+ + Nicotinamide adenine dinucleotide - reduced + Urate | cytosol | 1.17.1.4 | WP_085672303.1 | -
PUNP3: Purine-nucleoside phosphorylase (Guanosine) | Guanosine + Phosphate ⇌ Guanine + Alpha-D-Ribose 1-phosphate | cytosol | 2.4.2.15 | WP_085671641.1 | -
ADPT: Adenine phosphoribosyltransferase | Adenine + 5-Phospho-alpha-D-ribose 1-diphosphate → AMP + Diphosphate | cytosol | 2.4.2.8 | WP_085670099.1 | -
ADNCYC: Adenylate cyclase | ATP → CAMP + Diphosphate | cytosol | 4.6.1.1 | WP_085670292.1 or WP_085670297.1 or WP_085672688.1 or WP_085672750.1 or WP_085673240.1 or WP_085673305.1 or (WP_085671462.1 and WP_085673818.1 and WP_085673820.1) | -
PDE1: 3',5'-cyclic-nucleotide phosphodiesterase | CAMP + H2O → AMP + H+ | cytosol | 3.1.4.53 | WP_085668840.1 | -
ADNK1: Adenosine kinase | Adenosine + ATP → ADP + AMP + H+ | cytosol | 2.7.1.74 | WP_085672122.1 | -
ADPRDP: ADPribose diphosphatase | ADPribose + H2O → AMP + 2 H+ + Alpha-D-Ribose 5-phosphate | cytosol | 3.6.1.13 | WP_085669735.1 or WP_085672006.1 or WP_085673370.1 | -
AP4AS: Ap4A synthetase | 2 ATP + H+ → P1,P4-Bis(5'-adenosyl) tetraphosphate + Diphosphate | cytosol | 2.7.7 | WP_085670146.1 or WP_085673246.1 | -
AP4AH: Ap4A hydrolase | P1,P4-Bis(5'-adenosyl) tetraphosphate + H2O → 2 ADP + 2 H+ | cytosol | 3.6.1.41 | WP_085670664.1 | -
ATPHs: ATP amine hydrolysis (spontaneous) | ATP + H+ + H2O → ITP + Ammonium | cytosol | 3.5.4.18 | none (spontaneous) | -
NTP10: Nucleoside-triphosphatase (ITP) | H2O + ITP → H+ + IDP + Phosphate | cytosol | 3.6.1.5 | WP_085670761.1 | -
NTPP9: Nucleoside triphosphate pyrophosphorylase (itp) | H2O + ITP → H+ + IMP + Diphosphate | cytosol | 3.6.1.8 | WP_085671418.1 | -
CSND: Cytosine deaminase | Cytosine + H+ + H2O → Ammonium + Uracil | cytosol | 3.5.4.1 | WP_085674276.1 | -
UPPRT: Uracil phosphoribosyltransferase | 5-Phospho-alpha-D-ribose 1-diphosphate + Uracil → Diphosphate + UMP | cytosol | 2.4.2.9 | WP_085671210.1 or WP_085671640.1 | -
UMPK: UMP kinase | ATP + UMP ⇌ ADP + UDP | cytosol | 2.7.4.4 | WP_083111613.1 or WP_085669754.1 | -
CYTD: Cytidine deaminase | Cytidine + H+ + H2O → Ammonium + Uridine | cytosol | 3.5.4.5 | WP_085671176.1 | -
URIK2: Uridine kinase (GTP:Uridine) | GTP + Uridine → GDP + H+ + UMP | cytosol | 2.7.1.48 | - | -
CYTK1: Cytidylate kinase (CMP) | ATP + CMP ⇌ ADP + CDP | cytosol | 2.7.4.25 | WP_085669754.1 | -
NDPK3: Nucleoside-diphosphate kinase (ATP:CDP) | ATP + CDP ⇌ ADP + CTP | cytosol | 2.7.4.6 | WP_083115583.1 | -
NTP5: Nucleoside-triphosphatase (CTP) | CTP + H2O → CDP + H+ + Phosphate | cytosol | 3.6.1.5 | WP_085670761.1 | -
RNDR3: Ribonucleoside-diphosphate reductase (CDP) | CDP + Reduced thioredoxin → DCDP + H2O + Oxidized thioredoxin | cytosol | 1.17.4.1 | WP_085671918.1 or WP_085672012.1 or (WP_085669605.1 and WP_085669610.1) | -
CYTK2: Cytidylate kinase (dCMP) | ATP + DCMP ⇌ ADP + DCDP | cytosol | 2.7.4.25 | WP_085669754.1 | -
NDPK7: Nucleoside-diphosphate kinase (ATP:dCDP) | ATP + DCDP ⇌ ADP + DCTP | cytosol | 2.7.4.6 | WP_083115583.1 | -
DCTPD: DCTP deaminase | DCTP + H+ + H2O → DUTP + Ammonium | cytosol | 3.5.4.13 | WP_083115703.1 | -
DUTPDP: DUTP diphosphatase | DUTP + H2O → DUMP + H+ + Diphosphate | cytosol | 3.6.1.23 | WP_085671835.1 or WP_085674467.1 | -
TMDS: Thymidylate synthase | DUMP + 5,10-Methylenetetrahydrofolate → 7,8-Dihydrofolate + DTMP | cytosol | 2.1.1.45 | WP_085672337.1 or WP_085674347.1 or WP_085674608.1 | -
DTMPK: DTMP kinase | ATP + DTMP ⇌ ADP + DTDP | cytosol | 2.7.4.9 | WP_085671706.1 | -
NDPK4: Nucleoside-diphosphate kinase (ATP:dTDP) | ATP + DTDP ⇌ ADP + DTTP | cytosol | 2.7.4.6 | WP_083115583.1 | -
NTPP7: Nucleoside triphosphate pyrophosphorylase (dttp) | DTTP + H2O → DTMP + H+ + Diphosphate | cytosol | 3.6.1.19 | WP_085671835.1 | -
NDPK6: Nucleoside-diphosphate kinase (ATP:dUDP) | ATP + DUDP ⇌ ADP + DUTP | cytosol | 2.7.4.6 | WP_083115583.1 | -
NTPP3: Nucleoside triphosphate pyrophosphorylase (dctp) | DCTP + H2O → DCMP + H+ + Diphosphate | cytosol | 3.6.1.65 | WP_085668994.1 or WP_085671835.1 or WP_085672568.1 | -
NTPP4: Nucleoside triphosphate pyrophosphorylase (ctp) | CTP + H2O → CMP + H+ + Diphosphate | cytosol | 3.6.1.8 | WP_085668994.1 or WP_085671835.1 or WP_085672568.1 | -
DGUNC: Diguanylate cyclase | 2 GTP → 2 Diphosphate + Cyclic diguanosine monophosphate | cytosol | - | WP_083112499.1 or WP_085670058.1 or WP_085671445.1 or WP_085671712.1 or WP_085671823.1 or WP_085671849.1 or WP_085672619.1 | -
GTPH1: GTP diphosphohydrolase | GTP + 2 H2O → GMP + 2 H+ + 2 Phosphate | cytosol | 3.6.1.5 | WP_085670100.1 | -
GK1: Guanylate kinase (GMP:ATP) | ATP + GMP ⇌ ADP + GDP | cytosol | 2.7.4.8 | WP_085671234.1 | -
GTPHs: GTP amine hydrolysis (spontaneous) | GTP + H+ + H2O → Ammonium + XTP | cytosol | - | none (spontaneous) | -
NTPP11: Nucleoside triphosphate pyrophosphorylase (xtp) | H2O + XTP → H+ + Diphosphate + Xanthosine 5'-phosphate | cytosol | 3.6.1.66 | WP_085671418.1 | -
GUACYC: Guanylate cyclase | GTP → 3',5'-Cyclic GMP + Diphosphate | cytosol | 4.6.1.2 | WP_085670292.1 or WP_085670297.1 | -
PDE4: 3',5'-cyclic-nucleotide phosphodiesterase | 3',5'-Cyclic GMP + H2O → GMP + H+ | cytosol | 3.1.4.35 | WP_085668840.1 | -
LDGUNPD: Linear diguanylate phosphodiesterase | H2O + 5-Phosphoguanylyl(3->5)guanosine → 2 GMP + H+ | cytosol | - | - | -
NDPK1: Nucleoside-diphosphate kinase (ATP:GDP) | ATP + GDP ⇌ ADP + GTP | cytosol | 2.7.4.6 | WP_083115583.1 | -
NDPK2: Nucleoside-diphosphate kinase (ATP:UDP) | ATP + UDP ⇌ ADP + UTP | cytosol | 2.7.4.6 | WP_083115583.1 | -
NTPP8: Nucleoside triphosphate pyrophosphorylase (utp) | H2O + UTP → H+ + Diphosphate + UMP | cytosol | 3.6.1.8 | WP_085671835.1 | -
NNATr: Nicotinate-nucleotide adenylyltransferase | ATP + H+ + Nicotinate D-ribonucleotide ⇌ Deamino-NAD+ + Diphosphate | cytosol | 2.7.7.18 | WP_085669673.1 | -
NTP3: Nucleoside-triphosphatase (GTP) | GTP + H2O → GDP + H+ + Phosphate | cytosol | 3.6.5.6 | WP_085670761.1 | -
NTPP2: Nucleoside triphosphate pyrophosphorylase (gtp) | GTP + H2O → GMP + H+ + Diphosphate | cytosol | 3.6.1.8 | WP_085671835.1 | -
NTPP6: Nucleoside triphosphate pyrophosphorylase (atp) | ATP + H2O → AMP + H+ + Diphosphate | cytosol | 3.6.1.8 | WP_085671835.1 | -
NTPTP2: Nucleoside triphosphate tripolyhydrolase | GTP + H2O → Guanosine + Inorganic triphosphate | cytosol | - | WP_085668894.1 | -
RNDR1: Ribonucleoside-diphosphate reductase (ADP) | ADP + Reduced thioredoxin → DADP + H2O + Oxidized thioredoxin | cytosol | 1.17.4.1 | WP_085671918.1 or WP_085672012.1 | -
DADK: Deoxyadenylate kinase | ATP + DAMP ⇌ ADP + DADP | cytosol | 2.7.4.3 | WP_085672693.1 | -
NDPK8: Nucleoside-diphosphate kinase (ATP:dADP) | ATP + DADP ⇌ ADP + DATP | cytosol | 2.7.4.6 | WP_083115583.1 | -
NTPP5: Nucleoside triphosphate pyrophosphorylase (datp) | DATP + H2O → DAMP + H+ + Diphosphate | cytosol | 3.6.1.19 | WP_085671835.1 | -
RNDR1b: Ribonucleoside-diphosphate reductase (ADP) (glutaredoxin) | ADP + Glutaredoxin (reduced) → DADP + Glutaredoxin (oxidized) + H2O | cytosol | - | - | -
RNDR2: Ribonucleoside-diphosphate reductase (GDP) | GDP + Reduced thioredoxin → DGDP + H2O + Oxidized thioredoxin | cytosol | 1.17.4.1 | WP_085671918.1 or WP_085672012.1 or (WP_085669605.1 and WP_085669610.1) | -
DGK1: Deoxyguanylate kinase (dGMP:ATP) | ATP + DGMP ⇌ ADP + DGDP | cytosol | 2.7.4.8 | WP_085671234.1 | -
NDPK5: Nucleoside-diphosphate kinase (ATP:dGDP) | ATP + DGDP ⇌ ADP + DGTP | cytosol | 2.7.4.6 | WP_083115583.1 | -
NTPP1: Nucleoside triphosphate pyrophosphorylase (dgtp) | DGTP + H2O → DGMP + H+ + Diphosphate | cytosol | 3.6.1.19 | WP_085671835.1 | -
NTPTP1: Nucleoside triphosphate tripolyhydrolase | DGTP + H2O → Deoxyguanosine + Inorganic triphosphate | cytosol | 3.1.5.1 | WP_085668894.1 | -
RNDR4: Ribonucleoside-diphosphate reductase (UDP) | Reduced thioredoxin + UDP → DUDP + H2O + Oxidized thioredoxin | cytosol | 1.17.4.1 | WP_085671918.1 or WP_085672012.1 | -
RNTR2c: Ribonucleoside-triphosphate reductase (GTP) (flavodoxin) | GTP + Flavodoxin (reduced) - obsolete → DGTP + H2O + Flavodoxin (oxidized) - obsolete | cytosol | - | - | -